Pathway: Nicotinate and nicotinamide metabolism - Sulfurisphaera tokodaii
KEGG pathway sto00760
Organism: Sulfurisphaera tokodaii (Prokaryotes > Archaea > Thermoproteota > Sulfurisphaera)
Genes are placed on KEGG's reference pathway by orthology. The organism may not use every step.
Class: Metabolism > Metabolism of cofactors and vitamins

NAD biosynthesis, aspartate => quinolinate => NAD (module M00115, partly present)
(1) L-Aspartate => Iminoaspartate. L-Aspartate + Oxygen <=> Iminoaspartate + Hydrogen peroxide (R00481, EC 1.4.3.16). Catalysed by L-aspartate oxidase: nadB (STK_11960).
(2) Iminoaspartate => Quinolinate. Quinolinate + 2 H2O + Orthophosphate <=> Iminoaspartate + Glycerone phosphate (R04292, EC 2.5.1.72). Catalysed by quinolinate synthase: nadA (STK_11970).
(3) Quinolinate => Nicotinate D-ribonucleotide. Nicotinate D-ribonucleotide + Diphosphate + CO2 <=> Quinolinate + 5-Phospho-alpha-D-ribose 1-diphosphate (R03348, EC 2.4.2.19). Catalysed by nicotinate-nucleotide pyrophosphorylase (carboxylating): nadC (STK_11980).
(4) Nicotinate D-ribonucleotide <=> Deamino-NAD+. ATP + Nicotinate D-ribonucleotide <=> Diphosphate + Deamino-NAD+ (R03005, EC 2.7.7.1). Catalysed by nicotinamide-nucleotide adenylyltransferase: STK_03020, STK_06480.
(5) Deamino-NAD+ => NAD+. ATP + Deamino-NAD+ + Ammonia <=> AMP + Diphosphate + NAD+ (R00189, EC 6.3.1.5). Catalysed by NAD+ synthase: nadE (STK_21590).

Further reactions
- Maleic acid <=> Fumarate (R01087, EC 5.2.1.1). Catalysed by maleate isomerase: STK_06560.
- Nicotinate D-ribonucleotide <=> Nicotinate. Nicotinate D-ribonucleotide + Diphosphate + ADP + Orthophosphate <=> Nicotinate + 5-Phospho-alpha-D-ribose 1-diphosphate + ATP + H2O + H+ (R01724, EC 6.3.4.21). Catalysed by nicotinate phosphoribosyltransferase: STK_13760.
- Nicotinamide D-ribonucleotide <=> NAD+. ATP + Nicotinamide D-ribonucleotide <=> Diphosphate + NAD+ (R00137, EC 2.7.7.1). Catalysed by nicotinamide-nucleotide adenylyltransferase: STK_03020, STK_06480.
- NAD+ => NADP+. ATP + NAD+ <=> ADP + NADP+ (R00104, EC 2.7.1.23). Catalysed by NAD+ kinase: ppnK (STK_21360).
- NAD+ => Nicotinamide. NAD+ + Histone N6-acetyl-L-lysine + H2O <=> Nicotinamide + Histone-L-lysine + O-Acetyl-ADP-ribose + H+ (R10633, EC 2.3.1.286). Catalysed by NAD-dependent protein deacetylase/lipoamidase: npdA (STK_06330).
- NAD+ => Nicotinamide. NAD+ + Protein N6-acetyl-L-lysine + H2O <=> Nicotinamide + Protein lysine + O-Acetyl-ADP-ribose + H+ (R10634, EC 2.3.1.286). Catalysed by NAD-dependent protein deacetylase/lipoamidase: npdA.
